Peptidoglycan biosynthesis in Nitrosomonas cryotolerans ATCC 49181

Class: Cell wall biogenesis. Proteins placed by automatic annotation (unreviewed entries).

Member: D-alanine--D-alanine ligase (EC 6.3.2.4). Genes: ddl (SAMN02743940_0315, A0A1N6FMM8)
  2 D-alanine + ATP = D-alanyl-D-alanine + ADP + phosphate + H(+) [RHEA:11224]
Member: UDP-N-acetylmuramate dehydrogenase (EC 1.3.1.98). Genes: murB (SAMN02743940_0314, A0A1N6FM92)
  UDP-N-acetyl-alpha-D-muramate + NADP(+) = UDP-N-acetyl-3-O-(1-carboxyvinyl)-alpha-D-glucosamine + NADPH + H(+) [RHEA:12248]
Member: UDP-N-acetylmuramoyl-L-alanine--D-glutamate ligase (EC 6.3.2.9). Genes: murD (SAMN02743940_0310, A0A1N6FM80)
  UDP-N-acetyl-alpha-D-muramoyl-L-alanine + D-glutamate + ATP = UDP-N-acetyl-alpha-D-muramoyl-L-alanyl-D-glutamate + ADP + phosphate + H(+) [RHEA:16429]
Member: UDP-N-acetylglucosamine 1-carboxyvinyltransferase (EC 2.5.1.7). Genes: murA (SAMN02743940_1359, A0A1N6HUB1)
  phosphoenolpyruvate + UDP-N-acetyl-alpha-D-glucosamine = UDP-N-acetyl-3-O-(1-carboxyvinyl)-alpha-D-glucosamine + phosphate [RHEA:18681]
Member: UDP-N-acetylmuramate--L-alanine ligase (EC 6.3.2.8). Genes: murC (SAMN02743940_0313, A0A1N6FMF8), murC (SAMN02743940_1997, A0A1N6IQP2)
  UDP-N-acetyl-alpha-D-muramate + L-alanine + ATP = UDP-N-acetyl-alpha-D-muramoyl-L-alanine + ADP + phosphate + H(+) [RHEA:23372]
Member: UDP-N-acetylmuramoyl-L-alanyl-D-glutamate--2,6-diaminopimelate ligase (EC 6.3.2.13). Genes: murE (SAMN02743940_0307, A0A1N6FLX1)
  UDP-N-acetyl-alpha-D-muramoyl-L-alanyl-D-glutamate + meso-2,6-diaminopimelate + ATP = UDP-N-acetyl-alpha-D-muramoyl-L-alanyl-gamma-D-glutamyl-meso-2,6-diaminopimelate + ADP + phosphate + H(+) [RHEA:23676]
Member: peptidoglycan glycosyltransferase (EC 2.4.99.28). Genes: ftsW (SAMN02743940_0311, A0A1N6FM34), mtgA (SAMN02743940_0749, A0A1N6GKK6), SAMN02743940_1244 (A0A1N6HLB8), mrdB (SAMN02743940_2607, A0A1N6JH66)
  [GlcNAc-(1->4)-Mur2Ac(oyl-L-Ala-gamma-D-Glu-L-Lys-D-Ala-D-Ala)](n)-di-trans,octa-cis-undecaprenyl diphosphate + beta-D-GlcNAc-(1->4)-Mur2Ac(oyl-L-Ala-gamma-D-Glu-L-Lys-D-Ala-D-Ala)-di-trans,octa-cis-undecaprenyl diphosphate = [GlcNAc-(1->4)-Mur2Ac(oyl-L-Ala-gamma-D-Glu-L-Lys-D-Ala-D-Ala)](n+1)-di-trans,octa-cis-undecaprenyl diphosphate + di-trans,octa-cis-undecaprenyl diphosphate + H(+) [RHEA:23708]
Member: UDP-N-acetylmuramoyl-tripeptide--D-alanyl-D-alanine ligase (EC 6.3.2.10). Genes: murF (SAMN02743940_0308, A0A1N6FLW9)
  D-alanyl-D-alanine + UDP-N-acetyl-alpha-D-muramoyl-L-alanyl-gamma-D-glutamyl-meso-2,6-diaminopimelate + ATP = UDP-N-acetyl-alpha-D-muramoyl-L-alanyl-gamma-D-glutamyl-meso-2,6-diaminopimeloyl-D-alanyl-D-alanine + ADP + phosphate + H(+) [RHEA:28374]
Member: phospho-N-acetylmuramoyl-pentapeptide-transferase (EC 2.7.8.13). Genes: mraY (SAMN02743940_0309, A0A1N6FM22)
  UDP-N-acetyl-alpha-D-muramoyl-L-alanyl-gamma-D-glutamyl-meso-2,6-diaminopimeloyl-D-alanyl-D-alanine + di-trans,octa-cis-undecaprenyl phosphate = di-trans,octa-cis-undecaprenyl diphospho-N-acetyl-alpha-D-muramoyl-L-alanyl-D-glutamyl-meso-2,6-diaminopimeloyl-D-alanyl-D-alanine + UMP [RHEA:28386]
Member: undecaprenyldiphospho-muramoylpentapeptide beta-N-acetylglucosaminyltransferase (EC 2.4.1.227). Genes: murG (SAMN02743940_0312, A0A1N6FMC3)
  di-trans,octa-cis-undecaprenyl diphospho-N-acetyl-alpha-D-muramoyl-L-alanyl-D-glutamyl-meso-2,6-diaminopimeloyl-D-alanyl-D-alanine + UDP-N-acetyl-alpha-D-glucosamine = di-trans,octa-cis-undecaprenyl diphospho-[N-acetyl-alpha-D-glucosaminyl-(1->4)]-N-acetyl-alpha-D-muramoyl-L-alanyl-D-glutamyl-meso-2,6-diaminopimeloyl-D-alanyl-D-alanine + UDP + H(+) [RHEA:31227]
Other members. Genes: ftsI (SAMN02743940_0306, A0A1N6FLW4), murJ (SAMN02743940_1107, A0A1N6HB69), SAMN02743940_2164 (A0A1N6IY29), SAMN02743940_2248 (A0A1N6J1Q5), SAMN02743940_2253 (A0A1N6J237), SAMN02743940_2257 (A0A1N6J293), mrdA (SAMN02743940_2606, A0A1N6JHM9), SAMN02743940_2633 (A0A1N6JHV5)
